AGORA2 Prevotella intermedia 17: Terpenoid backbone biosynthesis
Organism: Prevotella intermedia 17
15 reactions and 10 genes.
Reactions are grouped by the subsystem they have in other AGORA2 strains.

1. 1-deoxy-D-xylulose 5-phosphate synthase, EC 4.1.3.37
   Glyceraldehyde 3-phosphate + H+ + Pyruvate => CO2 + 1-deoxy-D-xylulose 5-phosphate  (cytoplasm)
   Genes: 246198.1.889.peg
   MetaNetX MNXR55306

2. 1-deoxy-D-xylulose reductoisomerase, reversible, EC 1.1.1.267
   1-deoxy-D-xylulose 5-phosphate + H+ + NADPH <=> 2-C-methyl-D-erythritol 4-phosphate + NADP+  (cytoplasm)
   Genes: g.26179.CDS.988
   MetaNetX MNXR1818

3. 2-C-methyl-D-erythritol 4-phosphate cytidylyltransferase, EC 2.7.7.60
   2-C-methyl-D-erythritol 4-phosphate + CTP + H+ => 4-(cytidine 5-diphospho)-2-C-methyl-D-erythritol + Diphosphate  (cytoplasm)
   Genes: g.26179.CDS.807 or g.26179.CDS.449
   MetaNetX MNXR69431

4. 4-(cytidine 5-diphospho)-2-C-methyl-D-erythritol kinase, EC 2.7.1.148
   4-(cytidine 5-diphospho)-2-C-methyl-D-erythritol + ATP => 2-phospho-4-(cytidine 5-diphospho)-2-C-methyl-D-erythritol + ADP + H+  (cytoplasm)
   Genes: g.26179.CDS.218
   MetaNetX MNXR1102

5. 2-C-methyl-D-erythritol 2,4-cyclodiphosphate synthase, EC 4.6.1.12
   2-phospho-4-(cytidine 5-diphospho)-2-C-methyl-D-erythritol => 2-C-methyl-D-erythritol 2,4-cyclodiphosphate + CMP  (cytoplasm)
   Genes: g.26179.CDS.184
   MetaNetX MNXR3474

6. 2C-methyl-D-erythritol 2,4 cyclodiphosphate dehydratase, EC 1.17.7.1
   2-C-methyl-D-erythritol 2,4-cyclodiphosphate + NADH => 1-hydroxy-2-methyl-2-(E)-butenyl 4-diphosphate + H2O + NAD+  (cytoplasm)
   Genes: g.26179.CDS.1109
   MetaNetX MNXR55700

7. 1-hydroxy-2-methyl-2-(E)-butenyl 4-diphosphate reductase (dmpp), EC 1.17.1.2
   1-hydroxy-2-methyl-2-(E)-butenyl 4-diphosphate + H+ + NADH => Dimethylallyl diphosphate + H2O + NAD+  (cytoplasm)
   Genes: g.26179.CDS.2397
   MetaNetX MNXR68731

8. 4-hydroxy-3-methylbut-2-enyl diphosphate reductase (NADP), reversible, EC 1.17.1.2
   1-hydroxy-2-methyl-2-(E)-butenyl 4-diphosphate + H+ + NADPH <=> Dimethylallyl diphosphate + H2O + NADP+  (cytoplasm)
   Genes: g.26179.CDS.2397
   MetaNetX MNXR71767

9. 1-hydroxy-2-methyl-2-(E)-butenyl 4-diphosphate reductase (ipdp), EC 1.17.1.2
   1-hydroxy-2-methyl-2-(E)-butenyl 4-diphosphate + H+ + NADH => H2O + Isopentenyl diphosphate + NAD+  (cytoplasm)
   Genes: g.26179.CDS.2397
   MetaNetX MNXR55660

10. geranylgeranyltranstransferase, EC 2.5.1.81
   2-trans,6-trans,10-trans-geranylgeranyl diphosphate(3-) + Isopentenyl diphosphate => all-trans-Pentaprenyl diphosphate + Diphosphate  (cytoplasm)
   Genes: g.26179.CDS.865 or g.26179.CDS.780
   MetaNetX MNXR71442

11. trans-pentaprenyltranstransferase, EC 2.5.1.90
   Isopentenyl diphosphate + all-trans-Pentaprenyl diphosphate => all-trans-Hexaprenyl diphosphate + Diphosphate  (cytoplasm)
   Genes: g.26179.CDS.865 or g.26179.CDS.780
   MetaNetX MNXR74519

12. trans-hexaprenyltranstransferase, EC 2.5.1.30
   all-trans-Hexaprenyl diphosphate + Isopentenyl diphosphate => all-trans-Heptaprenyl diphosphate + Diphosphate  (cytoplasm)
   Genes: g.26179.CDS.865 or g.26179.CDS.780
   MetaNetX MNXR69238

13. all-trans-Heptaprenyltransferase, EC 2.5.1.90
   all-trans-Heptaprenyl diphosphate + Isopentenyl diphosphate => all-trans-Octaprenyl diphosphate + Diphosphate  (cytoplasm)
   Genes: g.26179.CDS.780 or g.26179.CDS.865
   MetaNetX MNXR74518

14. Hexaprenyl-pyrophosphate-synthase, EC 2.5.1.83
   Farnesyl diphosphate + 3 Isopentenyl diphosphate => all-trans-Hexaprenyl diphosphate + 3 Diphosphate  (cytoplasm)
   MetaNetX MNXR57406

15. isopentenyl-diphosphateNAD(P)+ oxidoreductase, EC 1.17.1.2
   1-hydroxy-2-methyl-2-(E)-butenyl 4-diphosphate + H+ + NADPH => H2O + Isopentenyl diphosphate + NADP+  (cytoplasm)
   Genes: g.26179.CDS.2397
   MetaNetX MNXR57060

Genes: g.26179.CDS.218, g.26179.CDS.2397, g.26179.CDS.988, 246198.1.889.peg, g.26179.CDS.865, g.26179.CDS.780, g.26179.CDS.1109, g.26179.CDS.184, g.26179.CDS.807, g.26179.CDS.449